Pathway: Pyruvate metabolism - Actinacidiphila bryophytorum
KEGG pathway abry00620
Organism: Actinacidiphila bryophytorum (Prokaryotes > Bacteria > Actinomycetota > Actinacidiphila)
Projected from a reference pathway through KEGG orthologs, so not all of it need apply to this organism.
Class: Metabolism > Carbohydrate metabolism

Phosphate acetyltransferase-acetate kinase pathway, acetyl-CoA => acetate (module M00579, complete in this genome):
Step 1: Acetyl-CoA <=> Acetyl phosphate. Acetyl-CoA + Orthophosphate <=> CoA + Acetyl phosphate (R00230, EC 2.3.1.8). Catalysed by phosphate acetyltransferase: pta (NYE86_27600).
Step 2: Acetyl phosphate <=> Acetate. ATP + Acetate <=> ADP + Acetyl phosphate (R00315, EC 2.7.2.1). Catalysed by acetate kinase: NYE86_27605.

CAM (Crassulacean acid metabolism), dark (module M00168, complete in this genome):
Step 1: Phosphoenolpyruvate + CO2 => Oxaloacetate. Orthophosphate + Oxaloacetate <=> H2O + Phosphoenolpyruvate + CO2 (R00345, EC 4.1.1.31). Catalysed by phosphoenolpyruvate carboxylase: ppc (NYE86_04690).
Step 2: Oxaloacetate <=> (S)-Malate. (S)-Malate + NAD+ <=> Oxaloacetate + NADH + H+ (R00342, EC 1.1.1.37). Catalysed by malate dehydrogenase: NYE86_30850.

Further reactions:
* Pyruvate <=> Acetyl-CoA. 2 Reduced ferredoxin + Acetyl-CoA + CO2 + 2 H+ <=> 2 Oxidized ferredoxin + Pyruvate + CoA (R01196, EC 1.2.7.11). Catalysed by 2-oxoglutarate/2-oxoacid ferredoxin oxidoreductase subunit alpha: NYE86_31800; 2-oxoglutarate/2-oxoacid ferredoxin oxidoreductase subunit beta: NYE86_31805.
* Pyruvate + Thiamin diphosphate => 2-(alpha-Hydroxyethyl)thiamine diphosphate. Pyruvate + Thiamin diphosphate <=> 2-(alpha-Hydroxyethyl)thiamine diphosphate + CO2 (R00014, EC 1.2.4.1). Catalysed by pyruvate dehydrogenase E1 component: aceE (NYE86_07725), aceE (NYE86_09010).
* 2-(alpha-Hydroxyethyl)thiamine diphosphate + Enzyme N6-(lipoyl)lysine <=> [Dihydrolipoyllysine-residue acetyltransferase] S-acetyldihydrolipoyllysine + Thiamin diphosphate (R03270, EC 1.2.4.1). Catalysed by pyruvate dehydrogenase E1 component: aceE.
* Enzyme N6-(dihydrolipoyl)lysine <=> Enzyme N6-(lipoyl)lysine. Enzyme N6-(dihydrolipoyl)lysine + NAD+ <=> Enzyme N6-(lipoyl)lysine + NADH + H+ (R07618, EC 1.8.1.4). Catalysed by dihydrolipoyl dehydrogenase: lpdA (NYE86_09025), lpdA (NYE86_25105).
* Pyruvate <=> Phosphoenolpyruvate. ATP + Pyruvate + Orthophosphate <=> AMP + Phosphoenolpyruvate + Diphosphate (R00206, EC 2.7.9.1). Catalysed by pyruvate, orthophosphate dikinase: ppdK (NYE86_07290).
* Phosphoenolpyruvate => Pyruvate. ATP + Pyruvate <=> ADP + Phosphoenolpyruvate (R00200, EC 2.7.1.40). Catalysed by pyruvate kinase: pyk (NYE86_09770), pyk (NYE86_27610).
* Acetyl phosphate => Acetate. Acetyl phosphate + H2O <=> Acetate + Orthophosphate (R00317, EC 3.6.1.7). Catalysed by acylphosphatase: NYE86_26935.
* Acetate <=> Acetyl adenylate. ATP + Acetate <=> Diphosphate + Acetyl adenylate (R00316, EC 6.2.1.1). Catalysed by acetyl-CoA synthetase: acs (NYE86_13425), NYE86_24660, acs (NYE86_33870).
* Acetyl adenylate <=> Acetyl-CoA. Acetyl adenylate + CoA <=> AMP + Acetyl-CoA (R00236, EC 6.2.1.1). Catalysed by acetyl-CoA synthetase: acs, NYE86_24660.
* Acetyl-CoA => Acetoacetyl-CoA. 2 Acetyl-CoA <=> CoA + Acetoacetyl-CoA (R00238, EC 2.3.1.9). Catalysed by acetyl-CoA C-acetyltransferase: NYE86_04880, NYE86_13780, NYE86_27760, NYE86_32115.
* Acetyl-CoA => (S)-Malate. (S)-Malate + CoA <=> Acetyl-CoA + H2O + Glyoxylate (R00472, EC 2.3.3.9). Catalysed by malate synthase: aceB (NYE86_24540).
* (S)-Malate <=> Pyruvate. (S)-Malate + NAD+ <=> Pyruvate + CO2 + NADH + H+ (R00214, EC 1.1.1.38). Catalysed by malate dehydrogenase (oxaloacetate-decarboxylating): NYE86_05475, NYE86_28850.
* Pyruvate => Acetate. Pyruvate + Ubiquinone + H2O <=> Acetate + Ubiquinol + CO2 (R03145, EC 1.2.5.1). Catalysed by pyruvate dehydrogenase (quinone): NYE86_18265, NYE86_24810.
* Acetyl-CoA => Malonyl-CoA. ATP + Acetyl-CoA + HCO3- <=> ADP + Orthophosphate + Malonyl-CoA (R00742, EC 6.4.1.2). Catalysed by acetyl-CoA/propionyl-CoA/long-chain acyl-CoA carboxylase, biotin carboxylase, biotin carboxyl carrier protein: NYE86_30405.
* Acetyl-CoA => alpha-Isopropylmalate. alpha-Isopropylmalate + CoA <=> Acetyl-CoA + 3-Methyl-2-oxobutanoic acid + H2O (R01213, EC 2.3.3.13). Catalysed by 2-isopropylmalate synthase: leuA (NYE86_07195), cimA (NYE86_27205).
* (R)-Lactate => Pyruvate. (R)-Lactate + Acceptor <=> Pyruvate + Reduced acceptor (R00297, EC 1.1.99.6). Catalysed by D-lactate dehydrogenase: NYE86_05790.
* (R)-Lactate <=> Pyruvate. (R)-Lactate + NAD+ <=> Pyruvate + NADH + H+ (R00704, EC 1.1.1.28). Catalysed by D-lactate dehydrogenase: NYE86_27595.
* Phosphoenolpyruvate => Pyruvate. Nucleoside triphosphate + Pyruvate <=> NDP + Phosphoenolpyruvate (R02320, EC 2.7.1.40). Catalysed by pyruvate kinase: pyk.
* Oxaloacetate <=> Phosphoenolpyruvate. GTP + Oxaloacetate <=> GDP + Phosphoenolpyruvate + CO2 (R00431, EC 4.1.1.32). Catalysed by phosphoenolpyruvate carboxykinase (GTP): NYE86_30110.
* Oxaloacetate <=> Phosphoenolpyruvate. ITP + Oxaloacetate <=> IDP + Phosphoenolpyruvate + CO2 (R00726, EC 4.1.1.32). Catalysed by phosphoenolpyruvate carboxykinase (GTP): NYE86_30110.
* (S)-Malate <=> Fumarate. (S)-Malate <=> Fumarate + H2O (R01082, EC 4.2.1.2). Catalysed by fumarate hydratase, class I: NYE86_29915; fumarate hydratase, class II: NYE86_29935.
* (S)-Lactate => Acetate. (S)-Lactate + Oxygen <=> Acetate + CO2 + H2O (R00319, EC 1.13.12.4). Catalysed by lactate 2-monooxygenase: NYE86_15255.
* (S)-Lactate <=> (R)-Lactate (R01450, EC 5.1.2.1). Catalysed by lactate racemase: larA (NYE86_22800).
* Acetaldehyde <=> Acetate. Acetaldehyde + NAD+ + H2O <=> Acetate + NADH + H+ (R00710, EC 1.2.1.3). Catalysed by aldehyde dehydrogenase (NAD+): NYE86_10905, NYE86_30540.
* Ethanol <=> Acetaldehyde. Ethanol + NAD+ <=> Acetaldehyde + NADH + H+ (R00754, EC 1.1.1.1). Catalysed by S-(hydroxymethyl)glutathione dehydrogenase / alcohol dehydrogenase: NYE86_10910.
* (R)-S-Lactoylglutathione => (R)-Lactate. (R)-S-Lactoylglutathione + H2O <=> Glutathione + (R)-Lactate (R01736, EC 3.1.2.6). Catalysed by hydroxyacylglutathione hydrolase: NYE86_12275.

Modules complete in this genome:
* Phosphate acetyltransferase-acetate kinase pathway, acetyl-CoA => acetate (M00579)
* CAM (Crassulacean acid metabolism), dark (M00168)
